Phytohormone action > auxin > transport
Elaeis guineensis, MapMan bin assignment (PLAZA 5.0)

Identifier: 11.2.4
Parent bin: Phytohormone action > auxin
Child terms with annotated genes: Phytohormone action > auxin > transport > polar auxin transport (18); Phytohormone action > auxin > transport > auxin efflux transporter (PILS) (11); Phytohormone action > auxin > transport > auxin efflux transporter (ABCB19) (2)

Phytohormone action > auxin > transport > polar auxin transport (18):
- p5.00_sc00220_p0033
- p5.00_sc02795_p0001
- p5.00_sc00772_p0004
- p5.00_sc00008_p0198
- p5.00_sc00077_p0097
- p5.00_sc00324_p0017
- p5.00_sc00094_p0022
- p5.00_sc00044_p0139
- p5.00_sc00078_p0035
- p5.00_sc00004_p0407
- p5.00_sc00005_p0238
- p5.00_sc00091_p0030
- p5.00_sc00091_p0031
- p5.00_sc00061_p0068
- p5.00_sc00051_p0093
- p5.00_sc00189_p0011
- p5.00_sc00324_p0016
- p5.00_sc01123_p0001

Phytohormone action > auxin > transport > auxin efflux transporter (PILS) (11):
- p5.00_sc00033_p0143
- p5.00_sc00014_p0238
- p5.00_sc00003_p0346
- p5.00_sc00007_p0132
- p5.00_sc00004_p0056
- p5.00_sc00007_p0133
- p5.00_sc00015_p0071
- p5.00_sc00058_p0046
- p5.00_sc00262_p0005
- p5.00_sc00001_p0709
- p5.00_sc00096_p0015

Phytohormone action > auxin > transport > auxin efflux transporter (ABCB19) (2):
- p5.00_sc00035_p0032
- p5.00_sc00049_p0035
